Organism: Geodermatophilus obscurus DSM 43160. Proteins placed by automatic annotation (unreviewed entries).

Sub-pathway: 5-oxo-4,5-dihydro-2-furylacetate from catechol
Step 3 of 3: muconolactone Delta-isomerase (EC 5.3.3.4). Genes: Gobs_1293 (D2SB83)
  (S)-muconolactone = (4,5-dihydro-5-oxofuran-2-yl)-acetate [RHEA:12348]

Pathway: beta-ketoadipate pathway (aromatic compound metabolism) in Geodermatophilus obscurus DSM 43160.
